L-methionine biosynthesis via salvage pathway in Strigops habroptila

Class: Amino-acid biosynthesis. Proteins placed by automatic annotation (unreviewed entries).

Sub-pathway: S-methyl-5-thio-alpha-D-ribose 1-phosphate from S-methyl-5'-thioadenosine (phosphorylase route)
Step 1 of 1: S-methyl-5'-thioadenosine phosphorylase (EC 2.4.2.28). Genes: MTAP (A0A672V9F3)
  S-methyl-5'-thioadenosine + phosphate = 5-(methylsulfanyl)-alpha-D-ribose 1-phosphate + adenine [RHEA:11852]

Sub-pathway: L-methionine from S-methyl-5-thio-alpha-D-ribose 1-phosphate
Step 1 of 6: S-methyl-5-thioribose-1-phosphate isomerase (EC 5.3.1.23). Genes: MRI1 (A0A672UKK2)
  5-(methylsulfanyl)-alpha-D-ribose 1-phosphate = 5-(methylsulfanyl)-D-ribulose 1-phosphate [RHEA:19989]
Step 2 of 6: methylthioribulose 1-phosphate dehydratase (EC 4.2.1.109). Genes: APIP (A0A672V8V7)
  5-(methylsulfanyl)-D-ribulose 1-phosphate = 5-methylsulfanyl-2,3-dioxopentyl phosphate + H2O [RHEA:15549]
Step 3 of 6: acireductone synthase (EC 3.1.3.77). Genes: ENOPH1 (A0A672UQ93)
  5-methylsulfanyl-2,3-dioxopentyl phosphate + H2O = 1,2-dihydroxy-5-(methylsulfanyl)pent-1-en-3-one + phosphate [RHEA:21700]
Step 5 of 6: acireductone dioxygenase (Ni(2+)-requiring) (EC 1.13.11.53); acireductone dioxygenase (Fe(2+)-requiring) (EC 1.13.11.54). Genes: ADI1 (A0A672TWK4)
  1,2-dihydroxy-5-(methylsulfanyl)pent-1-en-3-one + O2 = 3-(methylsulfanyl)propanoate + CO + formate + 2 H(+) [RHEA:14161]
  1,2-dihydroxy-5-(methylsulfanyl)pent-1-en-3-one + O2 = 4-methylsulfanyl-2-oxobutanoate + formate + 2 H(+) [RHEA:24504]
